Organism: Planobispora rosea. Proteins placed by automatic annotation (unreviewed entries).

Sub-pathway: XMP from IMP
Step 1 of 1: IMP dehydrogenase (EC 1.1.1.205). Genes: guaB (Pro02_43400, A0A8J3S4X0)
  IMP + NAD(+) + H2O = XMP + NADH + H(+) [RHEA:11708]

Pathway: XMP biosynthesis via de novo pathway (purine metabolism) in Planobispora rosea.
